AGORA2 Streptococcus equi subsp zooepidemicus ATCC 35246: Methionine and cysteine metabolism
Organism: Streptococcus equi subsp zooepidemicus ATCC 35246
11 reactions and 13 genes.

- S-Adenosyl-L-homocysteine + H2O <-> Adenine + S-Ribosyl-L-homocysteine in the cytosol. S-adenosylhomocysteine nucleosidase reversible (EC 3.2.2.9), encoded by SESEC_RS07730 and SESEC_RS07730. MetaNetX MNXR579.
- S-Ribosyl-L-homocysteine -> 4,5-dihydroxy-2,3-pentanedione + L-homocysteine in the cytosol. S-ribosylhomocysteine cleavage enzyme (EC 4.4.1.21), encoded by SESEC_RS08170. MetaNetX MNXR4623.
- L-homocysteine + L-serine -> L-cystathionine + H2O in the cytosol. Cystathionine Beta-Synthase (EC 4.2.1.22), encoded by 1051072.7.1699_5.peg. Rhea 10115; KEGG R01290; MetaNetX MNXR97019.
- L-cystathionine + H2O -> L-homocysteine + Ammonium + Pyruvate in the cytosol. cystathionine b-lyase (EC 4.4.1.8), encoded by 1051072.7.1336_18.peg. MetaNetX MNXR93712.
- L-Methionine Sulfoxide + Reduced thioredoxin <-> H2O + L-methionine + Oxidized thioredoxin in the cytosol. L-methionine-S-oxide reductase, reversible (EC 1.8.4.13, 1.8.4.14), encoded by SESEC_RS07630 or SESEC_RS02730. MetaNetX MNXR83306.
- ATP + H2O + L-methionine -> S-Adenosyl-L-methionine + phosphate + Diphosphate in the cytosol. Methionine Adenosyltransferase (EC 2.5.1.6), encoded by SESEC_RS03535 or SESEC_RS03285. Rhea 21083; KEGG R00177; MetaNetX MNXR101407.
- O-Acetyl-L-serine + Reduced thioredoxin + thiosulfate(2-) <-> Acetate + L-cysteine + H+ + Sulfite + Oxidized thioredoxin in the cytosol. cysteine synthase (Thiosulfate) (EC 2.5.1.47), encoded by SESEC_RS08095. MetaNetX MNXR82091.
- L-cysteine + H2O -> Hydrogen sulfide + Ammonium + Pyruvate in the cytosol. Cysteine Desulfhydrase (EC 4.4.1.1), encoded by SESEC_RS06445. MetaNetX MNXR82085.
- O-Acetyl-L-serine + Hydrogen sulfide -> Acetate + L-cysteine + H+ in the cytosol. cysteine synthase (EC 2.5.1.47), encoded by 1051072.7.1699_5.peg. MetaNetX MNXR30965.
- Acetyl-CoA + L-serine -> O-Acetyl-L-serine + CoA in the cytosol. Serine acetyltransferase (EC 2.3.1.30), encoded by 1051072.7.1947_1.peg. MetaNetX MNXR4808.
- L-serine -> Ammonium + Pyruvate in the cytosol. L-Serine Ammonia-Lyase Ec:4.3.1.17, encoded by SESEC_RS10090 and SESEC_RS10085. MetaNetX MNXR84190.

Genes: SESEC_RS07730, SESEC_RS06445, 1051072.7.1699_5.peg, SESEC_RS08095, 1051072.7.1336_18.peg, SESEC_RS03535, SESEC_RS03285, SESEC_RS07630, SESEC_RS02730, SESEC_RS08170, 1051072.7.1947_1.peg, SESEC_RS10090, SESEC_RS10085